Organism: Salmonella bongori serovar 66:z41:- str. SA19983605. Proteins placed by automatic annotation (unreviewed entries).

Sub-pathway: ppGpp from GDP
Step 1 of 1: guanosine-3',5'-bis(diphosphate) 3'-diphosphatase (EC 3.1.7.2). Genes: LFZ56_00405 (A0A248K3P1)
  guanosine 3',5'-bis(diphosphate) + H2O = GDP + diphosphate + H(+) [RHEA:14253]

Sub-pathway: ppGpp from GTP
Step 2 of 2: guanosine-5'-triphosphate,3'-diphosphate diphosphatase (EC 3.6.1.40). Genes: gppA (LFZ56_21620, A0A248KEB8)
  guanosine 3'-diphosphate 5'-triphosphate + H2O = guanosine 3',5'-bis(diphosphate) + phosphate + H(+) [RHEA:13073]

Pathway: ppGpp biosynthesis (purine metabolism) in Salmonella bongori serovar 66:z41:- str. SA19983605.
